Organism: Cupriavidus cauae. Proteins placed by automatic annotation (unreviewed entries).

Sub-pathway: 7,8-dihydroneopterin triphosphate from GTP
Step 1 of 1: GTP cyclohydrolase I (EC 3.5.4.16). Genes: folE2 (F1599_25565, A0A5M7ZZ03), F1599_23700 (A0A5M8A4M0)
  GTP + H2O = 7,8-dihydroneopterin 3'-triphosphate + formate + H(+) [RHEA:17473]

Pathway: 7,8-dihydroneopterin triphosphate biosynthesis (cofactor biosynthesis) in Cupriavidus cauae.
